L-fucose degradation in Cohnella candida

Class: Carbohydrate degradation. Proteins placed by automatic annotation (unreviewed entries).

Sub-pathway: L-lactaldehyde and glycerone phosphate from L-fucose
Step 1 of 3: L-fucose isomerase (EC 5.3.1.25). Genes: fucI (EAV92_10205, A0A3G3JYI2), fucI (EAV92_13420, A0A3G3JZ05)
  L-fucose = L-fuculose [RHEA:17233]
